UMP biosynthesis via de novo pathway in Caloranaerobacter azorensis DSM 13643

Class: Pyrimidine metabolism. Proteins placed by automatic annotation (unreviewed entries).

Sub-pathway: (S)-dihydroorotate from bicarbonate
Step 2 of 3: aspartate carbamoyltransferase (EC 2.1.3.2). Genes: pyrB (SAMN02745135_02219, A0A1M5W049)
  carbamoyl phosphate + L-aspartate = N-carbamoyl-L-aspartate + phosphate + H(+) [RHEA:20013]

Sub-pathway: UMP from orotate
Step 1 of 2: orotate phosphoribosyltransferase (EC 2.4.2.10). Genes: pyrE (SAMN02745135_02225, A0A1M5W159)
  orotidine 5'-phosphate + diphosphate = orotate + 5-phospho-alpha-D-ribose 1-diphosphate [RHEA:10380]
Step 2 of 2: orotidine-5'-phosphate decarboxylase (EC 4.1.1.23). Genes: pyrF (SAMN02745135_02222, A0A1M5W0A2)
  orotidine 5'-phosphate + H(+) = UMP + CO2 [RHEA:11596]

Not placed at a step:
Member. Genes: pyrD (SAMN02745135_02224, A0A1M5W142)
  (S)-dihydroorotate + A = orotate + AH2 [RHEA:18073]
